Organism: Nitrosomonas supralitoralis. Proteins placed by automatic annotation (unreviewed entries).

Sub-pathway: L-glutamate from L-proline
Step 2 of 2: L-glutamate gamma-semialdehyde dehydrogenase (EC 1.2.1.88); proline dehydrogenase (EC 1.5.5.2). Genes: C7H79_15905 (A0A2P7NRE7)
  L-glutamate 5-semialdehyde + NAD(+) + H2O = L-glutamate + NADH + 2 H(+) [RHEA:30235]
  L-proline + a quinone = (S)-1-pyrroline-5-carboxylate + a quinol + H(+) [RHEA:23784]

Pathway: L-proline degradation into L-glutamate (amino-acid degradation) in Nitrosomonas supralitoralis.
